EMBL GEMs Bacillus weihaiensis Alg07: Membrane Lipid Metabolism
Organism: Bacillus weihaiensis Alg07
42 reactions and 19 genes.
The model file names no subsystems; reactions are grouped by the subsystem or pathway that their identifiers have in BiGG, VMH, KEGG or MetaCyc, so a group may be only a fragment of its pathway.

- FAD + Octanoyl-CoA (n-C8:0CoA) <-> FADH2 + Trans-Oct-2-enoyl-CoA in the cytosol. Acyl-CoA dehydrogenase (octanoyl-CoA) (EC 1.3.99.3), no gene assigned.
- (S)-3-Hydroxyoctanoyl-CoA <-> H2O + Trans-Oct-2-enoyl-CoA in the cytosol. 3-hydroxyacyl-CoA dehydratase (3-hydroxyoctanoyl-CoA) (EC 4.2.1.74), encoded by WP_072578938.1 or WP_072579641.1 or WP_072580151.1 or WP_072580875.1.
- Tetradecenoyl-CoA (n-C14:1CoA) <-> Trans-Tetradec-2-enoyl-CoA in the cytosol. 3-cis-2-trans-enoyl-CoA isomerase (EC 5.3.3.8), encoded by WP_072580151.1 or WP_072580875.1 or WP_083584365.1.
- (S)-3-Hydroxytetradecanoyl-CoA <-> H2O + Trans-Tetradec-2-enoyl-CoA in the cytosol. 3-hydroxyacyl-CoA dehydratase (3-hydroxytetradecanoyl-CoA) (EC 4.2.1.74), encoded by WP_072578938.1 or WP_072579641.1 or WP_072580151.1 or WP_072580875.1.
- Hexadecenoyl-CoA (n-C16:1CoA) <-> Trans-Hexadec-2-enoyl-CoA in the cytosol. 3-cis-2-trans-enoyl-CoA isomerase (EC 5.3.3.8), encoded by WP_072580151.1 or WP_072580875.1 or WP_083584365.1.
- (S)-3-Hydroxyhexadecanoyl-CoA <-> H2O + Trans-Hexadec-2-enoyl-CoA in the cytosol. 3-hydroxyacyl-CoA dehydratase (3-hydroxyhexadecanoyl-CoA) (EC 4.2.1.74), encoded by WP_072578938.1 or WP_072579641.1 or WP_072580151.1 or WP_072580875.1.
- Octadecenoyl-CoA (n-C18:1CoA) <-> Trans-Octadec-2-enoyl-CoA in the cytosol. 3-cis-2-trans-enoyl-CoA isomerase (EC 5.3.3.8), encoded by WP_072580151.1 or WP_072580875.1 or WP_083584365.1.
- (S)-3-Hydroxyoctadecanoyl-CoA <-> H2O + Trans-Octadec-2-enoyl-CoA in the cytosol. 3-hydroxyacyl-CoA dehydratase (3-hydroxyoctadecanoyl-CoA) (EC 4.2.1.134), encoded by WP_072580151.1 or WP_072580875.1.
- 2 Acetyl-CoA <-> Acetoacetyl-CoA + CoA in the cytosol. Acetyl-CoA C-acetyltransferase (EC 2.3.1.9), encoded by WP_072578127.1 or WP_072580780.1.
- Acetoacetyl-CoA + H+ + NADH <-> (S)-3-Hydroxybutanoyl-CoA + NAD+ in the cytosol. 3-hydroxyacyl-CoA dehydrogenase (acetoacetyl-CoA) (EC 1.1.1.35), encoded by WP_072580296.1.
- (S)-3-Hydroxybutanoyl-CoA <-> Crotonoyl-CoA + H2O in the cytosol. 3-hydroxyacyl-CoA dehydratase (3-hydroxybutanoyl-CoA) (EC 4.2.1.55), encoded by WP_072580151.1 or WP_072580875.1.
- (S)-3-Hydroxybutanoyl-CoA + NAD+ -> Acetoacetyl-CoA + H+ + NADH in the cytosol. 3-hydroxyacyl-CoA dehydrogenase (acetoacetyl-CoA) (EC 1.1.1.35), encoded by WP_083584365.1.
- Acetyl-CoA + Butanoyl-CoA <-> 3-Oxohexanoyl-CoA + CoA in the cytosol. Acetyl-CoA C-acyltransferase (butanoyl-CoA) (r) (EC 2.3.1.9), encoded by WP_072578560.1 or WP_072580780.1.
- 3-Oxohexanoyl-CoA + H+ + NADH <-> (S)-3-Hydroxyhexanoyl-CoA + NAD+ in the cytosol. 3-hydroxyacyl-CoA dehydrogenase (3-oxohexanoyl-CoA) (EC 1.1.1.35), encoded by WP_072578559.1 or WP_072580296.1.
- (S)-3-Hydroxyhexanoyl-CoA <-> H2O + Trans-Hex-2-enoyl-CoA in the cytosol. 3-hydroxyacyl-CoA dehydratase (3-hydroxyhexanoyl-CoA) (EC 4.2.1.74), encoded by WP_072578938.1 or WP_072579641.1 or WP_072580151.1 or WP_072580875.1.
- (S)-3-Hydroxyhexanoyl-CoA + NAD+ -> 3-Oxohexanoyl-CoA + H+ + NADH in the cytosol. 3-hydroxyacyl-CoA dehydrogenase (3-oxohexanoyl-CoA) (EC 1.1.1.35), encoded by WP_083584365.1.
- Acetyl-CoA + Hexanoyl-CoA (n-C6:0CoA) <-> 3-Oxooctanoyl-CoA + CoA in the cytosol. Acetyl-CoA C-acyltransferase (hexanoyl-CoA) (r) (EC 2.3.1.9), encoded by WP_072578560.1 or WP_072580780.1.
- 3-Oxooctanoyl-CoA + H+ + NADH <-> (S)-3-Hydroxyoctanoyl-CoA + NAD+ in the cytosol. 3-hydroxyacyl-CoA dehydrogenase (3-oxooctanoyl-CoA) (EC 1.1.1.35), encoded by WP_072578559.1 or WP_072580296.1.
- (S)-3-Hydroxyoctanoyl-CoA + NAD+ -> 3-Oxooctanoyl-CoA + H+ + NADH in the cytosol. 3-hydroxyacyl-CoA dehydrogenase (3-oxooctanoyl-CoA) (EC 1.1.1.35), encoded by WP_083584365.1.
- Acetyl-CoA + Octanoyl-CoA (n-C8:0CoA) <-> 3-Oxodecanoyl-CoA + CoA in the cytosol. Acetyl-CoA C-acyltransferase (octanoyl-CoA) (r) (EC 2.3.1.9), encoded by WP_072578560.1 or WP_072580780.1.
- 3-Oxodecanoyl-CoA + H+ + NADH <-> (S)-3-Hydroxydecanoyl-CoA + NAD+ in the cytosol. 3-hydroxyacyl-CoA dehydrogenase (3-oxodecanoyl-CoA) (EC 1.1.1.35), encoded by WP_072578559.1 or WP_072580296.1.
- (S)-3-Hydroxydecanoyl-CoA <-> Trans-Dec-2-enoyl-CoA + H2O in the cytosol. 3-hydroxyacyl-CoA dehydratase (3-hydroxydecanoyl-CoA) (EC 4.2.1.74), encoded by WP_072578938.1 or WP_072579641.1 or WP_072580151.1 or WP_072580875.1.
- Decanoyl-CoA (n-C10:0CoA) + FAD <-> Trans-Dec-2-enoyl-CoA + FADH2 in the cytosol. Acyl-CoA dehydrogenase (decanoyl-CoA) (EC 1.3.99.3), no gene assigned.
- (S)-3-Hydroxydecanoyl-CoA + NAD+ -> 3-Oxodecanoyl-CoA + H+ + NADH in the cytosol. 3-hydroxyacyl-CoA dehydrogenase (3-oxodecanoyl-CoA) (EC 1.1.1.35), encoded by WP_083584365.1.
- 3-Oxododecanoyl-CoA + CoA -> Acetyl-CoA + Decanoyl-CoA (n-C10:0CoA) in the cytosol. Acetyl-CoA C-acyltransferase (decanoyl-CoA) (r) (EC 2.3.1.9), encoded by WP_072580780.1.
- Acetyl-CoA + Dodecanoyl-CoA (n-C12:0CoA) <-> 3-Oxotetradecanoyl-CoA + CoA in the cytosol. Acetyl-CoA C-acyltransferase (dodecanoyl-CoA) (r) (EC 2.3.1.9), encoded by WP_072580780.1.
- 3-Oxotetradecanoyl-CoA + H+ + NADH <-> (S)-3-Hydroxytetradecanoyl-CoA + NAD+ in the cytosol. 3-hydroxyacyl-CoA dehydrogenase (3-oxotetradecanoyl-CoA) (EC 1.1.1.35), encoded by WP_072578559.1 or WP_072580296.1.
- (S)-3-Hydroxytetradecanoyl-CoA + NAD+ -> 3-Oxotetradecanoyl-CoA + H+ + NADH in the cytosol. 3-hydroxyacyl-CoA dehydrogenase (3-oxotetradecanoyl-CoA) (EC 1.1.1.35), encoded by WP_083584365.1.
- Acetyl-CoA + Tetradecanoyl-CoA (n-C14:0CoA) <-> 3-Oxohexadecanoyl-CoA + CoA in the cytosol. Acetyl-CoA C-acyltransferase (tetradecanoyl-CoA) (r) (EC 2.3.1.9), encoded by WP_072578560.1 or WP_072580780.1.
- 3-Oxohexadecanoyl-CoA + H+ + NADH <-> (S)-3-Hydroxyhexadecanoyl-CoA + NAD+ in the cytosol. 3-hydroxyacyl-CoA dehydrogenase (3-oxohexadecanoyl-CoA) (EC 1.1.1.35), encoded by WP_072578559.1 or WP_072580296.1.
- (S)-3-Hydroxyhexadecanoyl-CoA + NAD+ -> 3-Oxohexadecanoyl-CoA + H+ + NADH in the cytosol. 3-hydroxyacyl-CoA dehydrogenase (3-oxohexadecanoyl-CoA) (EC 1.1.1.35), encoded by WP_083584365.1.
- 3-Oxooctadecanoyl-CoA + CoA <-> Acetyl-CoA + Palmitoyl-CoA (n-C16:0CoA) in the cytosol. Acetyl-CoA acyltransferase (hexadecanoyl-CoA), (r), encoded by WP_072580780.1.
- Acetyl-CoA + ATP + Bicarbonate -> ADP + H+ + Malonyl-CoA + Phosphate in the cytosol. Acetyl-CoA carboxylase (EC 6.4.1.2), encoded by (WP_072579274.1 and WP_072579636.1) or (WP_072578895.1 and WP_072578896.1 and WP_072579240.1 and WP_072579241.1 and WP_072579418.1).
- Acyl carrier protein + Malonyl-CoA <-> CoA + Malonyl-[acyl-carrier protein] in the cytosol. Malonyl-CoA-ACP transacylase (EC 2.3.1.86), no gene assigned.
- Acetyl-ACP + H+ + Malonyl-[acyl-carrier protein] -> Acyl carrier protein + Acetoacetyl-ACP + CO2 in the cytosol. Beta-ketoacyl-ACP synthase (EC 2.3.1.86), encoded by WP_072580995.1 or WP_072581074.1.
- Acyl carrier protein + Acetyl-CoA <-> Acetyl-ACP + CoA in the cytosol. Acetyl-CoA ACP transacylase (EC 2.3.1.86), encoded by WP_072581074.1.
- Acetyl-CoA + H+ + Malonyl-[acyl-carrier protein] -> Acetoacetyl-ACP + CO2 + CoA in the cytosol. Beta-ketoacyl-ACP synthase (2) (EC 2.3.1.180), encoded by WP_072581074.1.
- H+ + Malonyl-[acyl-carrier protein] -> Acetyl-ACP + CO2 in the cytosol. Malonyl-ACP decarboxylase (EC 4.1.1.87), encoded by WP_072580995.1 or WP_072581074.1.
- 3-Oxododecanoyl-CoA + H+ + NADH <-> (S)-3-Hydroxydodecanoyl-CoA + NAD+ in the cytosol. 3-hydroxyacyl-CoA dehydrogenase (3-oxododecanoyl-CoA) (EC 1.1.1.35), encoded by WP_072578559.1 or WP_072580296.1.
- (S)-3-Hydroxydodecanoyl-CoA + NAD+ -> 3-Oxododecanoyl-CoA + H+ + NADH in the cytosol. 3-hydroxyacyl-CoA dehydrogenase (3-oxododecanoyl-CoA) (EC 1.1.1.35), encoded by WP_083584365.1.
- 3-Oxooctadecanoyl-CoA + H+ + NADH <-> (S)-3-Hydroxyoctadecanoyl-CoA + NAD+ in the cytosol. 3-hydroxyacyl-CoA dehydrogenase (3-oxooctadecanoyl-CoA), peroxisomal (EC 1.1.1.35), encoded by WP_072580296.1.
- (S)-3-Hydroxyoctadecanoyl-CoA + NAD+ -> 3-Oxooctadecanoyl-CoA + H+ + NADH in the cytosol. 3-hydroxyacyl-CoA dehydrogenase (3-oxooctadecanoyl-CoA) (EC 1.1.1.35), encoded by WP_083584365.1.

Genes: WP_072578127.1, WP_072580780.1, WP_072578560.1, WP_072579274.1, WP_072579636.1, WP_072578895.1, WP_072578896.1, WP_072579240.1, WP_072579241.1, WP_072579418.1, WP_072581074.1, WP_072580151.1, WP_072580875.1, WP_083584365.1, WP_072578938.1, WP_072579641.1, WP_072580296.1, WP_072578559.1, WP_072580995.1